# Phenylalanine, tyrosine and tryptophan biosynthesis - Pezoporus occidentalis (night parrot)
KEGG pathway pocc00400
Organism: Pezoporus occidentalis (night parrot) (Eukaryotes > Animals > Birds > Psittaciformes)
Projected from a reference pathway through KEGG orthologs, so not all of it need apply to this organism.
Only part of this genome's gene assignments is listed here.
Class: Metabolism > Amino acid metabolism

Reactions
- Phenylpyruvate <=> L-Phenylalanine. L-Phenylalanine + 2-Oxoglutarate <=> Phenylpyruvate + L-Glutamate (R00694, EC 2.6.1.1, 2.6.1.5). Catalysed by tyrosine aminotransferase: TAT (134160745); aspartate aminotransferase, mitochondrial: GOT2 (134164925).
- 3-(4-Hydroxyphenyl)pyruvate <=> L-Tyrosine. L-Tyrosine + 2-Oxoglutarate <=> 3-(4-Hydroxyphenyl)pyruvate + L-Glutamate (R00734, EC 2.6.1.1, 2.6.1.5). Catalysed by tyrosine aminotransferase: TAT; aspartate aminotransferase, mitochondrial: GOT2.
